Pyruvate metabolism - Nitrospira moscoviensis
KEGG pathway nmv00620
Organism: Nitrospira moscoviensis (Prokaryotes > Bacteria > Nitrospirota > Nitrospira)
Derived from the reference map by orthology, which does not show that the pathway is active here.
Class: Metabolism > Carbohydrate metabolism

[Pyruvate oxidation, pyruvate => acetyl-CoA (module M00307, complete in this genome)]
(1) Pyruvate + Thiamin diphosphate => 2-(alpha-Hydroxyethyl)thiamine diphosphate. Pyruvate + Thiamin diphosphate <=> 2-(alpha-Hydroxyethyl)thiamine diphosphate + CO2 (R00014, EC 1.2.4.1). Catalysed by pyruvate dehydrogenase E1 component: pdhA (NITMOv2_4048).
(2) 2-(alpha-Hydroxyethyl)thiamine diphosphate + Enzyme N6-(lipoyl)lysine <=> [Dihydrolipoyllysine-residue acetyltransferase] S-acetyldihydrolipoyllysine + Thiamin diphosphate (R03270, EC 1.2.4.1). Catalysed by pyruvate dehydrogenase E1 component: pdhA.
(3) [Dihydrolipoyllysine-residue acetyltransferase] S-acetyldihydrolipoyllysine <=> Acetyl-CoA + Enzyme N6-(dihydrolipoyl)lysine. Acetyl-CoA + Enzyme N6-(dihydrolipoyl)lysine <=> CoA + [Dihydrolipoyllysine-residue acetyltransferase] S-acetyldihydrolipoyllysine (R02569, EC 2.3.1.12). Catalysed by pyruvate dehydrogenase E2 component (dihydrolipoyllysine-residue acetyltransferase): aceF (NITMOv2_4049).
- Alternative to steps 1-3: Pyruvate => Acetyl-CoA. Pyruvate + CoA + NAD+ <=> Acetyl-CoA + CO2 + NADH + H+ (R00209, EC 1.2.1.104). Catalysed by pyruvate dehydrogenase E1 component: pdhA; dihydrolipoyl dehydrogenase: lpd (NITMOv2_1820), lpd (NITMOv2_4051); pyruvate dehydrogenase E2 component (dihydrolipoyllysine-residue acetyltransferase): aceF. Alternatively: 2 Reduced ferredoxin + Acetyl-CoA + CO2 + 2 H+ <=> 2 Oxidized ferredoxin + Pyruvate + CoA (R01196, EC 1.2.7.1). Catalysed by pyruvate ferredoxin oxidoreductase alpha subunit: forA (NITMOv2_0682), porA (NITMOv2_0814); pyruvate ferredoxin oxidoreductase beta subunit: forB (NITMOv2_0678), porB (NITMOv2_0813), forB (NITMOv2_1906); pyruvate ferredoxin oxidoreductase delta subunit: porE (NITMOv2_0811); pyruvate ferredoxin oxidoreductase gamma subunit: forC (NITMOv2_0679), porC (NITMOv2_0812).
(4) Enzyme N6-(dihydrolipoyl)lysine <=> Enzyme N6-(lipoyl)lysine. Enzyme N6-(dihydrolipoyl)lysine + NAD+ <=> Enzyme N6-(lipoyl)lysine + NADH + H+ (R07618, EC 1.8.1.4). Catalysed by dihydrolipoyl dehydrogenase: lpd.

[Further reactions]
- Pyruvate <=> Phosphoenolpyruvate. ATP + Pyruvate + Orthophosphate <=> AMP + Phosphoenolpyruvate + Diphosphate (R00206, EC 2.7.9.1). Catalysed by pyruvate, orthophosphate dikinase: ppdK (NITMOv2_3191).
- Acetyl phosphate <=> Acetate. ATP + Acetate <=> ADP + Acetyl phosphate (R00315, EC 2.7.2.1). Catalysed by acetate kinase: ackA (NITMOv2_2537).
- Oxaloacetate <=> (S)-Malate. (S)-Malate + NAD+ <=> Oxaloacetate + NADH + H+ (R00342, EC 1.1.1.37). Catalysed by malate dehydrogenase: mdh (NITMOv2_4066).
- Phosphoenolpyruvate => Pyruvate. ATP + Pyruvate <=> ADP + Phosphoenolpyruvate (R00200, EC 2.7.1.40). Catalysed by pyruvate kinase: pykA (NITMOv2_1056), pyk (NITMOv2_4606).
- Acetyl phosphate => Acetate. Acetyl phosphate + H2O <=> Acetate + Orthophosphate (R00317, EC 3.6.1.7). Catalysed by acylphosphatase: NITMOv2_1140.
- Acetate <=> Acetyl adenylate. ATP + Acetate <=> Diphosphate + Acetyl adenylate (R00316, EC 6.2.1.1). Catalysed by acetyl-CoA synthetase: acsA (NITMOv2_3181).
- Acetyl adenylate <=> Acetyl-CoA. Acetyl adenylate + CoA <=> AMP + Acetyl-CoA (R00236, EC 6.2.1.1). Catalysed by acetyl-CoA synthetase: acsA.
- Acetyl-CoA => Acetoacetyl-CoA. 2 Acetyl-CoA <=> CoA + Acetoacetyl-CoA (R00238, EC 2.3.1.9). Catalysed by acetyl-CoA C-acetyltransferase: atoB (NITMOv2_0057).
- (S)-Malate <=> Pyruvate. (S)-Malate + NAD+ <=> Pyruvate + CO2 + NADH + H+ (R00214, EC 1.1.1.38). Catalysed by malate dehydrogenase (oxaloacetate-decarboxylating): maeA (NITMOv2_2098).
- Pyruvate => Oxaloacetate. ATP + Pyruvate + HCO3- <=> ADP + Orthophosphate + Oxaloacetate (R00344, EC 6.4.1.1). Catalysed by pyruvate carboxylase subunit A: pycA (NITMOv2_1096); pyruvate carboxylase subunit B: pycB (NITMOv2_1095).
- Pyruvate => Acetate. Pyruvate + Ubiquinone + H2O <=> Acetate + Ubiquinol + CO2 (R03145, EC 1.2.5.1). Catalysed by pyruvate dehydrogenase (quinone): ydaP (NITMOv2_3222).
- Acetyl-CoA => Malonyl-CoA. ATP + Acetyl-CoA + HCO3- <=> ADP + Orthophosphate + Malonyl-CoA (R00742, EC 6.4.1.2). Catalysed by acetyl-CoA carboxylase, biotin carboxylase subunit: accC (NITMOv2_2072); acetyl-CoA carboxylase carboxyl transferase subunit alpha: accA (NITMOv2_2041); acetyl-CoA carboxylase carboxyl transferase subunit beta: accD (NITMOv2_1441); acetyl-CoA carboxylase biotin carboxyl carrier protein: accB (NITMOv2_2073).
- Acetyl-CoA => alpha-Isopropylmalate. alpha-Isopropylmalate + CoA <=> Acetyl-CoA + 3-Methyl-2-oxobutanoic acid + H2O (R01213, EC 2.3.3.13). Catalysed by 2-isopropylmalate synthase: leuA (NITMOv2_0858), NITMOv2_4464.
- Phosphoenolpyruvate => Pyruvate. Nucleoside triphosphate + Pyruvate <=> NDP + Phosphoenolpyruvate (R02320, EC 2.7.1.40). Catalysed by pyruvate kinase: pykA, pyk.
- (S)-Malate <=> Fumarate. (S)-Malate <=> Fumarate + H2O (R01082, EC 4.2.1.2). Catalysed by fumarate hydratase, class II: fumC (NITMOv2_2088).
- Ethanol <=> Acetaldehyde. Ethanol + NADP+ <=> Acetaldehyde + NADPH + H+ (R00746, EC 1.1.1.2). Catalysed by alcohol dehydrogenase (NADP+): adhC (NITMOv2_4313).
- Ethanol <=> Acetaldehyde. Ethanol + NAD+ <=> Acetaldehyde + NADH + H+ (R00754, EC 1.1.1.1). Catalysed by alcohol dehydrogenase, propanol-preferring: adh (NITMOv2_4543).
- (R)-S-Lactoylglutathione => (R)-Lactate. (R)-S-Lactoylglutathione + H2O <=> Glutathione + (R)-Lactate (R01736, EC 3.1.2.6). Catalysed by hydroxyacylglutathione hydrolase: NITMOv2_3709, NITMOv2_4601.
- (R)-S-Lactoylglutathione <=> Methylglyoxal. (R)-S-Lactoylglutathione <=> Glutathione + Methylglyoxal (R02530, EC 4.4.1.5). Catalysed by lactoylglutathione lyase: NITMOv2_0524.
- Ethanol <=> Acetaldehyde. Ethanol + 2 Ferricytochrome c <=> 2 Ferrocytochrome c + Acetaldehyde + 2 H+ (R05198, EC 1.1.2.8). Catalysed by alcohol dehydrogenase (cytochrome c): adh (NITMOv2_2763).

[Compounds on the reference map, across all species]
Pyruvate; Acetyl-CoA; Acetate; Oxaloacetate; Succinate; Formate; Thiamin diphosphate; Phosphoenolpyruvate; Malonyl-CoA; Acetaldehyde; Fumarate; (S)-Malate; (S)-Lactate; Acetyl phosphate; (R)-Lactate; Acetoacetyl-CoA; (S)-Lactaldehyde; Ethanol; Methylglyoxal; (R)-Lactaldehyde; (R)-2-Hydroxybutane-1,2,4-tricarboxylate; (R)-2-Ethylmalate; alpha-Isopropylmalate; Acetylenedicarboxylate; (R)-S-Lactoylglutathione; 2-Hydroxyethylenedicarboxylate; 2-(alpha-Hydroxyethyl)thiamine diphosphate; Acetyl adenylate; 2-Propylmalate; Enzyme N6-(lipoyl)lysine; Enzyme N6-(dihydrolipoyl)lysine; [Dihydrolipoyllysine-residue acetyltransferase] S-acetyldihydrolipoyllysine

[Modules complete in this genome]
- Pyruvate oxidation, pyruvate => acetyl-CoA (M00307)

[Related pathways]
- Glycolysis / Gluconeogenesis; Citrate cycle (TCA cycle); Fatty acid biosynthesis; Alanine, aspartate and glutamate metabolism; Glycine, serine and threonine metabolism; Valine, leucine and isoleucine biosynthesis; Lysine biosynthesis; Glyoxylate and dicarboxylate metabolism; Propanoate metabolism; Butanoate metabolism; Nicotinate and nicotinamide metabolism
